Nutrient uptake > metal homeostasis > iron > iron storage > iron transporter (PIC)
Asparagus officinalis, MapMan bin assignment (PLAZA 5.0)

Identifier: 25.4.2.4.2
Parent bin: Nutrient uptake > metal homeostasis > iron > iron storage

Genes assigned to this bin (1):
- evm.TU.AsparagusV1_05.3234.V1.1
